Organism: Hymenobacter taeanensis. Proteins placed by automatic annotation (unreviewed entries).

Sub-pathway: pyridoxal 5'-phosphate from pyridoxine 5'-phosphate
Step 1 of 1: pyridoxal 5'-phosphate synthase (EC 1.4.3.5). Genes: pdxH (HMJ29_17710, A0A6M6BNP5)
  pyridoxine 5'-phosphate + O2 = pyridoxal 5'-phosphate + H2O2 [RHEA:15149]
  pyridoxamine 5'-phosphate + O2 + H2O = pyridoxal 5'-phosphate + H2O2 + NH4(+) [RHEA:15817]

Pathway: pyridoxal 5'-phosphate salvage (cofactor metabolism) in Hymenobacter taeanensis.
